(R,R)-butane-2,3-diol biosynthesis in Flagellimonas nanhaiensis

Class: Polyol metabolism. Proteins placed by automatic annotation (unreviewed entries).

Other members. Genes: DX873_15455 (A0A371JMN0)
